Phenylalanine metabolism in Schizosaccharomyces pombe
Subsystem of ecModel_batch_curated (Yeast-Species-GEMs, ec_Schizosaccharomyces_pombe_GEM), a genome-scale metabolic model of Schizosaccharomyces pombe. It holds 51 reactions and 10 genes.

reaction | equation | compartment | EC | gene rule | PMID
arm_r_0172: aldehyde dehydrogenase (3-aminopropanal, NAD) (arm) | 3-aminopropanal + H2O + NAD → pmet_r_0172 | cytoplasm | - | YLX7_SCHPO or BADH_SCHPO | -
r_0172No1: aldehyde dehydrogenase (3-aminopropanal, NAD) (No1) | pmet_r_0172 + 2.2731e-06 prot_Q9URW9 → beta-alanine + 2 H+ + NADH | cytoplasm | - | YLX7_SCHPO | -
r_0172No2: aldehyde dehydrogenase (3-aminopropanal, NAD) (No2) | pmet_r_0172 + 6.5359e-05 prot_O59808 → beta-alanine + 2 H+ + NADH | cytoplasm | - | BADH_SCHPO | -
r_0185No1: aldehyde dehydrogenase (phenylacetaldehyde, NAD) (No1) | H2O + NAD + phenylacetaldehyde + 5.5556e-06 prot_Q9URW9 → 2 H+ + NADH + phenylacetic acid | cytoplasm | - | YLX7_SCHPO | -
arm_r_2116: acetaldehyde dehydrogenase (arm) | acetaldehyde + H2O + NAD → pmet_r_2116 | cytoplasm | - | YLX7_SCHPO or YF19_SCHPO | -
r_2116No1: acetaldehyde dehydrogenase (No1) | 7.7375e-06 prot_Q9URW9 + pmet_r_2116 → acetate + H+ + NADH | cytoplasm | - | YLX7_SCHPO | -
r_2116No2: acetaldehyde dehydrogenase (No2) | 7.7375e-06 prot_O14293 + pmet_r_2116 → acetate + H+ + NADH | cytoplasm | - | YF19_SCHPO | -
arm_r_0018: 2-aminoadipate transaminase (arm) | 2-oxoadipic acid + L-glutamate → pmet_r_0018 | cytoplasm | - | YDT4_SCHPO or AATR2_SCHPO or AATR3_SCHPO or AATR1_SCHPO | -
r_0018No1: 2-aminoadipate transaminase (No1) | pmet_r_0018 + 1.917e-06 prot_O14209 → 2-oxoglutarate + L-2-aminoadipate | cytoplasm | - | YDT4_SCHPO | -
arm_r_0216: aspartate transaminase (arm) | 2-oxoglutarate + L-aspartate → pmet_r_0216 | cytoplasm | - | AATC_SCHPO or AATM_SCHPO | -
r_0216No1: aspartate transaminase (No1) | pmet_r_0216 + 8.6266e-07 prot_O42652 → L-glutamate + oxaloacetate | cytoplasm | - | AATC_SCHPO | -
r_0538No1: histidinol-phosphate transaminase (No1) | 3-(imidazol-4-yl)-2-oxopropyl dihydrogen phosphate + L-glutamate + 0.0060386 prot_P36605 → 2-oxoglutarate + L-histidinol phosphate | cytoplasm | - | HIS8_SCHPO | -
r_0681No1: L-erythro-4-hydroxyglutamate:2-oxoglutarate aminotransferase (No1) | 2-oxoglutarate + erythro-4-hydroxy-L-glutamic acid + 8.6266e-07 prot_O42652 → 4-hydroxy-2-oxoglutarate + L-glutamate | cytoplasm | - | AATC_SCHPO | -
arm_r_1063: tyrosine transaminase (arm) | 3-(4-hydroxyphenyl)pyruvate + L-glutamate → pmet_r_1063 | cytoplasm | - | AATR2_SCHPO or AATR3_SCHPO or AATR1_SCHPO | -
r_1063No1: tyrosine transaminase (No1) | 1.0823e-05 prot_O94570 + pmet_r_1063 → 2-oxoglutarate + L-tyrosine | cytoplasm | - | AATR2_SCHPO | -
arm_r_0851: phenylalanine transaminase (arm) | 2-oxoglutarate + L-phenylalanine → pmet_r_0851 | cytoplasm | - | AATR2_SCHPO or AATR3_SCHPO or AATR1_SCHPO | -
r_0851No1: phenylalanine transaminase (No1) | 1.0823e-05 prot_O94570 + pmet_r_0851 → keto-phenylpyruvate + L-glutamate | cytoplasm | - | AATR2_SCHPO | -
arm_r_0851_REV: phenylalanine transaminase (reversible) (arm) | keto-phenylpyruvate + L-glutamate → pmet_r_0851_REV | cytoplasm | - | AATR2_SCHPO or AATR3_SCHPO or AATR1_SCHPO | -
r_0851_REVNo1: phenylalanine transaminase (reversible) (No1) | 1.0823e-05 prot_O94570 + pmet_r_0851_REV → 2-oxoglutarate + L-phenylalanine | cytoplasm | - | AATR2_SCHPO | -
arm_r_1056: tryptophan transaminase (arm) | 2-oxoglutarate + L-tryptophan → pmet_r_1056 | cytoplasm | - | AATR2_SCHPO or AATR3_SCHPO or AATR1_SCHPO | -
r_1056No1: tryptophan transaminase (No1) | 1.0823e-05 prot_O94570 + pmet_r_1056 → indole-3-pyruvate + L-glutamate | cytoplasm | - | AATR2_SCHPO | -
arm_r_0216_REV: aspartate transaminase (reversible) (arm) | L-glutamate + oxaloacetate → pmet_r_0216_REV | cytoplasm | - | AATC_SCHPO or AATM_SCHPO | -
r_0216_REVNo1: aspartate transaminase (reversible) (No1) | 4.8393e-07 prot_O42652 + pmet_r_0216_REV → 2-oxoglutarate + L-aspartate | cytoplasm | - | AATC_SCHPO | -
arm_r_0018_REV: 2-aminoadipate transaminase (reversible) (arm) | 2-oxoglutarate + L-2-aminoadipate → pmet_r_0018_REV | cytoplasm | - | YDT4_SCHPO or AATR2_SCHPO or AATR3_SCHPO or AATR1_SCHPO | -
r_0018_REVNo1: 2-aminoadipate transaminase (reversible) (No1) | 4.5612e-05 prot_O14209 + pmet_r_0018_REV → 2-oxoadipic acid + L-glutamate | cytoplasm | - | YDT4_SCHPO | -
r_0018_REVNo2: 2-aminoadipate transaminase (reversible) (No2) | 1.0823e-05 prot_O94570 + pmet_r_0018_REV → 2-oxoadipic acid + L-glutamate | cytoplasm | - | AATR2_SCHPO | -
r_0018_REVNo3: 2-aminoadipate transaminase (reversible) (No3) | 1.0823e-05 prot_Q9Y7S6 + pmet_r_0018_REV → 2-oxoadipic acid + L-glutamate | cytoplasm | - | AATR3_SCHPO | -
r_0018_REVNo4: 2-aminoadipate transaminase (reversible) (No4) | 1.0823e-05 prot_O14192 + pmet_r_0018_REV → 2-oxoadipic acid + L-glutamate | cytoplasm | - | AATR1_SCHPO | -
arm_r_1063_REV: tyrosine transaminase (reversible) (arm) | 2-oxoglutarate + L-tyrosine → pmet_r_1063_REV | cytoplasm | - | AATR2_SCHPO or AATR3_SCHPO or AATR1_SCHPO | -
r_1063_REVNo1: tyrosine transaminase (reversible) (No1) | 1.0823e-05 prot_O94570 + pmet_r_1063_REV → 3-(4-hydroxyphenyl)pyruvate + L-glutamate | cytoplasm | - | AATR2_SCHPO | -
r_1063_REVNo2: tyrosine transaminase (reversible) (No2) | 1.0823e-05 prot_Q9Y7S6 + pmet_r_1063_REV → 3-(4-hydroxyphenyl)pyruvate + L-glutamate | cytoplasm | - | AATR3_SCHPO | -
r_1063_REVNo3: tyrosine transaminase (reversible) (No3) | 1.0823e-05 prot_O14192 + pmet_r_1063_REV → 3-(4-hydroxyphenyl)pyruvate + L-glutamate | cytoplasm | - | AATR1_SCHPO | -
r_0216_REVNo2: aspartate transaminase (reversible) (No2) | 4.8393e-07 prot_O94320 + pmet_r_0216_REV → 2-oxoglutarate + L-aspartate | cytoplasm | - | AATM_SCHPO | -
r_1056No2: tryptophan transaminase (No2) | 1.0823e-05 prot_Q9Y7S6 + pmet_r_1056 → indole-3-pyruvate + L-glutamate | cytoplasm | - | AATR3_SCHPO | -
r_1056No3: tryptophan transaminase (No3) | 1.0823e-05 prot_O14192 + pmet_r_1056 → indole-3-pyruvate + L-glutamate | cytoplasm | - | AATR1_SCHPO | -
r_0851_REVNo2: phenylalanine transaminase (reversible) (No2) | 1.0823e-05 prot_Q9Y7S6 + pmet_r_0851_REV → 2-oxoglutarate + L-phenylalanine | cytoplasm | - | AATR3_SCHPO | -
r_0851_REVNo3: phenylalanine transaminase (reversible) (No3) | 1.0823e-05 prot_O14192 + pmet_r_0851_REV → 2-oxoglutarate + L-phenylalanine | cytoplasm | - | AATR1_SCHPO | -
r_0851No2: phenylalanine transaminase (No2) | 1.0823e-05 prot_Q9Y7S6 + pmet_r_0851 → keto-phenylpyruvate + L-glutamate | cytoplasm | - | AATR3_SCHPO | -
r_0851No3: phenylalanine transaminase (No3) | 1.0823e-05 prot_O14192 + pmet_r_0851 → keto-phenylpyruvate + L-glutamate | cytoplasm | - | AATR1_SCHPO | -
r_1063No2: tyrosine transaminase (No2) | 1.0823e-05 prot_Q9Y7S6 + pmet_r_1063 → 2-oxoglutarate + L-tyrosine | cytoplasm | - | AATR3_SCHPO | -
r_1063No3: tyrosine transaminase (No3) | 1.0823e-05 prot_O14192 + pmet_r_1063 → 2-oxoglutarate + L-tyrosine | cytoplasm | - | AATR1_SCHPO | -
r_0216No2: aspartate transaminase (No2) | pmet_r_0216 + 8.6266e-07 prot_O94320 → L-glutamate + oxaloacetate | cytoplasm | - | AATM_SCHPO | -
r_0018No2: 2-aminoadipate transaminase (No2) | pmet_r_0018 + 1.0823e-05 prot_O94570 → 2-oxoglutarate + L-2-aminoadipate | cytoplasm | - | AATR2_SCHPO | -
r_0018No3: 2-aminoadipate transaminase (No3) | pmet_r_0018 + 1.0823e-05 prot_Q9Y7S6 → 2-oxoglutarate + L-2-aminoadipate | cytoplasm | - | AATR3_SCHPO | -
r_0018No4: 2-aminoadipate transaminase (No4) | pmet_r_0018 + 1.0823e-05 prot_O14192 → 2-oxoglutarate + L-2-aminoadipate | cytoplasm | - | AATR1_SCHPO | -
r_0217No1: aspartate transaminase (No1) | L-glutamate [mitochondrion] + oxaloacetate [mitochondrion] + 4.8393e-07 prot_O94320 [cytoplasm] → 2-oxoglutarate [mitochondrion] + L-aspartate [mitochondrion] | several | - | AATM_SCHPO | -
r_0682No1: L-erythro-4-hydroxyglutamate:2-oxoglutarate aminotransferase (No1) | 2-oxoglutarate [mitochondrion] + erythro-4-hydroxy-L-glutamic acid [mitochondrion] + 8.6266e-07 prot_O94320 [cytoplasm] → 4-hydroxy-2-oxoglutarate [mitochondrion] + L-glutamate [mitochondrion] | several | - | AATM_SCHPO | -
r_0218No1: aspartate transaminase (No1) | 2-oxoglutarate [peroxisome] + L-aspartate [peroxisome] + 8.6266e-07 prot_O42652 [cytoplasm] → L-glutamate [peroxisome] + oxaloacetate [peroxisome] | several | - | AATC_SCHPO | -
r_1065No1: tyrosine transaminase (No1) | 3-(4-hydroxyphenyl)pyruvate [peroxisome] + L-glutamate [peroxisome] + 1.9841e-05 prot_O42652 [cytoplasm] → 2-oxoglutarate [peroxisome] + L-tyrosine [peroxisome] | several | - | AATC_SCHPO | -
r_0683No1: L-erythro-4-hydroxyglutamate:2-oxoglutarate aminotransferase (No1) | 2-oxoglutarate [peroxisome] + erythro-4-hydroxy-L-glutamic acid [peroxisome] + 8.6266e-07 prot_O42652 [cytoplasm] → 4-hydroxy-2-oxoglutarate [peroxisome] + L-glutamate [peroxisome] | several | - | AATC_SCHPO | -
r_0218_REVNo1: aspartate transaminase (reversible) (No1) | L-glutamate [peroxisome] + oxaloacetate [peroxisome] + 4.8393e-07 prot_O42652 [cytoplasm] → 2-oxoglutarate [peroxisome] + L-aspartate [peroxisome] | several | - | AATC_SCHPO | -